Organism: Ectothiorhodospira BSL-9, genome GCF_001632845.1 (Gammaproteobacteria); 6 of 9 orthologous groups of one pathway present.

- NadB, Aspartate oxidase (COG0029; EC 1.4.3.16): ECTOBSL9_RS12020 (WP_063465248.1, 549 aa)
- NadA, Quinolinate synthase (COG0379; EC 2.5.1.72): ECTOBSL9_RS04355 (WP_240481102.1, 336 aa)
- NadC, Nicotinate-nucleotide pyrophosphorylase (COG0157; EC 2.4.2.19): ECTOBSL9_RS01585 (WP_063463581.1, 280 aa)
- NadD, Nicotinate mononucleotide adenylyltransferase (COG1057; EC 2.7.7.18): ECTOBSL9_RS08940 (WP_063464751.1, 212 aa)
- NadE, NAD+ synthase (COG0171; EC 6.3.1.5): ECTOBSL9_RS01920 (WP_063463637.1, 544 aa)
- PncC, Nicotinamide mononucleotide deamidase (COG1546; EC 3.5.1.42): ECTOBSL9_RS12460 (WP_063465325.1, 167 aa)
Not found in this genome: PncB (COG1488), NadR (COG1056), NadR3 (COG3172)

Pathway or system: NAD biosynthesis.
